Organism: Acetomicrobium hydrogeniformans
Category: Metabolite Pathway / Metabolic
Propagated by homology from SMP0002079

Description:
The assembly of a biotin-carboxyl carrier protein starts with a biotin carboxyl carrier protein monomer interacting with an ATP, and a biotin through a biotin -acetyl-coa-carboxylase ligase resulting in the release of a hydrogen ion, an AMP, a diphosphate and a biotynylated BCCP monomer. The latter compound reacts spontaneously to create a biotinylated BCCP dimer. This compound in turn reacts with a hydrogen carbonate and an ATP driven biotin carboxylase resulting in the release of ADP, a hydrogen Ion , a phosphate and a carboxylated biotinylated BCCP dimer. This complex can be degraded by reacting with water, an acetyl0CoA, and an ATP driven acetyl-CoA carboxyltransferase resulting in the release of a hydrogen ion, a phosphate, an ADP, a malonyl-CoA and a biotynylated BCCP dimer

Reactions among these elements:
1. Adenosine triphosphate + Biotin + Biotin-Carboxyl Carrying Protein => Hydrogen Ion + Adenosine monophosphate + Pyrophosphate + Biotinylated [BCCP monomer]; catalysed by biotin-[acetyl-CoA carboxylase] synthetase
2. Biotinylated [BCCP monomer] => a biotinylated [BCCP dimer]

Genes in the diagram:
GX397_02895

Compounds and other labels in the diagram:
a biotinylated [BCCP dimer]; Acetyl-CoA; Adenosine diphosphate; Adenosine monophosphate; Adenosine triphosphate; Biotin; Biotin-Carboxyl Carrying Protein; Biotinylated [BCCP monomer]; carboxylated-biotinylated [BCCP dimer]; Hydrogen carbonate; Hydrogen Ion; Malonyl-CoA; Methylmalonyl-CoA; Phosphate; Protein; Pyrophosphate; Water

Pathway: Biotin-Carboxyl Carrier Protein Assembly (SMP0361709)